Ribosome - Thermococcus barophilus
KEGG pathway tba03010
Organism: Thermococcus barophilus (Prokaryotes > Archaea > Methanobacteriota > Thermococcus)
Projected from a reference pathway through KEGG orthologs, so not all of it need apply to this organism.
Only part of this genome's gene assignments is listed here.
Class: Genetic Information Processing > Translation

Genes
  TERMP_00120: LSU ribosomal protein L14e [K02875]
  TERMP_00132: LSU ribosomal protein L18e [K02883]
  TERMP_00096: LSU ribosomal protein L17e (L22p) [K02890]
  TERMP_01091: LSU ribosomal protein L31e [K02910]
  TERMP_00109: LSU ribosomal protein L32e [K02912]
  TERMP_00307: LSU ribosomal protein L35Ae [K02917]
  TERMP_00165: LSU ribosomal protein L37Ae [K02921]
  TERMP_00105: LSU ribosomal protein L11e (L5p) [K02931]
  TERMP_00108: LSU ribosomal protein L9e (L6p) [K02933]
  TERMP_01118: LSU ribosomal protein L7Ae [K02936]
  TERMP_00095: SSU ribosomal protein S15e (S19p) [K02965]
  TERMP_02016: SSU ribosomal protein S27Ae [K02977]
  TERMP_01119: SSU ribosomal protein S28e [K02979]
  TERMP_00097: SSU ribosomal protein S3e (S3p) [K02982]
  TERMP_00129: SSU ribosomal protein S9e (S4p) [K02986]
  TERMP_00104: SSU ribosomal protein S4e [K02987]
